MapMan bin: Cell cycle organisation > DNA replication > maturation > ribonuclease H2 complex > subunit B
Species: Malus domestica
Database: MapMan bin assignment (PLAZA 5.0)
Identifier: 13.2.4.1.2
Parent bin: Cell cycle organisation > DNA replication > maturation > ribonuclease H2 complex

Genes assigned to this bin (2):
- MD08G1125300
- MD15G1105100
